One subsystem of EMBL GEMs Paenibacillus yonginensis DCY84, a genome-scale metabolic model of Paenibacillus yonginensis DCY84: 29 reactions and 14 genes.
The model file names no subsystems; reactions are grouped by the subsystem or pathway that their identifiers have in BiGG, VMH, KEGG or MetaCyc, so a group may be only a fragment of its pathway.

1. Acetyl-CoA C-acyltransferase (butanoyl-CoA) (r), EC 2.3.1.9
   Acetyl-CoA + Butanoyl-CoA <=> 3-Oxohexanoyl-CoA + CoA  (cytosol)

2. 3-hydroxyacyl-CoA dehydrogenase (3-oxohexanoyl-CoA), EC 1.1.1.35
   3-Oxohexanoyl-CoA + H+ + NADH <=> (S)-3-Hydroxyhexanoyl-CoA + NAD+  (cytosol)
   Genes: WP_068695855.1

3. 3-hydroxyacyl-CoA dehydrogenase (3-oxohexanoyl-CoA), EC 1.1.1.35
   (S)-3-Hydroxyhexanoyl-CoA + NAD+ => 3-Oxohexanoyl-CoA + H+ + NADH  (cytosol)
   Genes: WP_083180273.1

4. Acetyl-CoA carboxylase, EC 6.4.1.2
   Acetyl-CoA + ATP + Bicarbonate => ADP + H+ + Malonyl-CoA + Phosphate  (cytosol)
   Genes: WP_068694356.1 and WP_068694357.1 and WP_068695880.1 and WP_068696080.1 and WP_068696082.1

5. Malonyl-CoA-ACP transacylase, EC 2.3.1.86
   Acyl carrier protein + Malonyl-CoA <=> CoA + Malonyl-[acyl-carrier protein]  (cytosol)

6. Beta-ketoacyl-ACP synthase, EC 2.3.1.86
   Acetyl-ACP + H+ + Malonyl-[acyl-carrier protein] => Acyl carrier protein + Acetoacetyl-ACP + CO2  (cytosol)
   Genes: WP_068694062.1 or WP_068694556.1 or WP_068694559.1 or (WP_068694556.1 and WP_068694559.1)

7. Acetyl-CoA ACP transacylase, EC 2.3.1.86
   Acyl carrier protein + Acetyl-CoA <=> Acetyl-ACP + CoA  (cytosol)
   Genes: WP_068694062.1 or WP_068694556.1 or WP_068694559.1 or (WP_068694062.1 and WP_068694558.1)

8. Beta-ketoacyl-ACP synthase (2), EC 2.3.1.180
   Acetyl-CoA + H+ + Malonyl-[acyl-carrier protein] => Acetoacetyl-ACP + CO2 + CoA  (cytosol)
   Genes: WP_068694062.1 or WP_068694556.1 or WP_068694559.1 or (WP_068694556.1 and WP_068694559.1)

9. 3-hydroxy-myristoyl-ACP synthesis
   Dodecanoyl-ACP (n-C12:0ACP) + 2 H+ + Malonyl-[acyl-carrier protein] + NADPH => (R)-3-Hydroxytetradecanoyl-[acyl-carrier protein] + Acyl carrier protein + CO2 + NADP+  (cytosol)
   Genes: (WP_068693926.1 and WP_068694559.1) or (WP_068694556.1 and WP_068694557.1 and WP_068694559.1) or (WP_068694556.1 and WP_068694559.1 and WP_068695222.1)

10. Malonyl-ACP decarboxylase, EC 4.1.1.87
   H+ + Malonyl-[acyl-carrier protein] => Acetyl-ACP + CO2  (cytosol)
   Genes: WP_068694062.1 or WP_068694556.1 or WP_068694559.1

11. Acyl-CoA dehydrogenase (butanoyl-CoA), EC 1.3.99.3
   Butanoyl-CoA + FAD <=> Crotonoyl-CoA + FADH2  (cytosol)

12. Acyl-CoA dehydrogenase (hexadecanoyl-CoA), EC 1.3.99.3
   FAD + Palmitoyl-CoA (n-C16:0CoA) <=> FADH2 + Trans-Hexadec-2-enoyl-CoA  (cytosol)

13. 3-cis-2-trans-enoyl-CoA isomerase, EC 5.3.3.8
   Hexadecenoyl-CoA (n-C16:1CoA) <=> Trans-Hexadec-2-enoyl-CoA  (cytosol)
   Genes: WP_083180273.1

14. 3-cis-2-trans-enoyl-CoA isomerase, EC 5.3.3.8
   Tetradecenoyl-CoA (n-C14:1CoA) <=> Trans-Tetradec-2-enoyl-CoA  (cytosol)
   Genes: WP_083180273.1

15. 3-cis-2-trans-enoyl-CoA isomerase, EC 5.3.3.8
   Octadecenoyl-CoA (n-C18:1CoA) <=> Trans-Octadec-2-enoyl-CoA  (cytosol)
   Genes: WP_083180273.1

16. 3-hydroxyacyl-CoA dehydrogenase (acetoacetyl-CoA), EC 1.1.1.35
   Acetoacetyl-CoA + H+ + NADH <=> (S)-3-Hydroxybutanoyl-CoA + NAD+  (cytosol)
   Genes: WP_068695855.1

17. 3-hydroxyacyl-CoA dehydrogenase (acetoacetyl-CoA), EC 1.1.1.35
   (S)-3-Hydroxybutanoyl-CoA + NAD+ => Acetoacetyl-CoA + H+ + NADH  (cytosol)
   Genes: WP_083180273.1

18. 3-hydroxyacyl-CoA dehydrogenase (3-oxooctanoyl-CoA), EC 1.1.1.35
   3-Oxooctanoyl-CoA + H+ + NADH <=> (S)-3-Hydroxyoctanoyl-CoA + NAD+  (cytosol)
   Genes: WP_068695855.1

19. 3-hydroxyacyl-CoA dehydrogenase (3-oxooctanoyl-CoA), EC 1.1.1.35
   (S)-3-Hydroxyoctanoyl-CoA + NAD+ => 3-Oxooctanoyl-CoA + H+ + NADH  (cytosol)
   Genes: WP_083180273.1

20. 3-hydroxyacyl-CoA dehydrogenase (3-oxodecanoyl-CoA), EC 1.1.1.35
   3-Oxodecanoyl-CoA + H+ + NADH <=> (S)-3-Hydroxydecanoyl-CoA + NAD+  (cytosol)
   Genes: WP_068695855.1

21. 3-hydroxyacyl-CoA dehydrogenase (3-oxodecanoyl-CoA), EC 1.1.1.35
   (S)-3-Hydroxydecanoyl-CoA + NAD+ => 3-Oxodecanoyl-CoA + H+ + NADH  (cytosol)
   Genes: WP_083180273.1

22. 3-hydroxyacyl-CoA dehydrogenase (3-oxododecanoyl-CoA), EC 1.1.1.35
   3-Oxododecanoyl-CoA + H+ + NADH <=> (S)-3-Hydroxydodecanoyl-CoA + NAD+  (cytosol)
   Genes: WP_068695855.1

23. 3-hydroxyacyl-CoA dehydrogenase (3-oxododecanoyl-CoA), EC 1.1.1.35
   (S)-3-Hydroxydodecanoyl-CoA + NAD+ => 3-Oxododecanoyl-CoA + H+ + NADH  (cytosol)
   Genes: WP_083180273.1

24. 3-hydroxyacyl-CoA dehydrogenase (3-oxotetradecanoyl-CoA), EC 1.1.1.35
   3-Oxotetradecanoyl-CoA + H+ + NADH <=> (S)-3-Hydroxytetradecanoyl-CoA + NAD+  (cytosol)
   Genes: WP_068695855.1

25. 3-hydroxyacyl-CoA dehydrogenase (3-oxotetradecanoyl-CoA), EC 1.1.1.35
   (S)-3-Hydroxytetradecanoyl-CoA + NAD+ => 3-Oxotetradecanoyl-CoA + H+ + NADH  (cytosol)
   Genes: WP_083180273.1

26. 3-hydroxyacyl-CoA dehydrogenase (3-oxohexadecanoyl-CoA), EC 1.1.1.35
   3-Oxohexadecanoyl-CoA + H+ + NADH <=> (S)-3-Hydroxyhexadecanoyl-CoA + NAD+  (cytosol)
   Genes: WP_068695855.1

27. 3-hydroxyacyl-CoA dehydrogenase (3-oxohexadecanoyl-CoA), EC 1.1.1.35
   (S)-3-Hydroxyhexadecanoyl-CoA + NAD+ => 3-Oxohexadecanoyl-CoA + H+ + NADH  (cytosol)
   Genes: WP_083180273.1

28. 3-hydroxyacyl-CoA dehydrogenase (3-oxooctadecanoyl-CoA), peroxisomal, EC 1.1.1.35
   3-Oxooctadecanoyl-CoA + H+ + NADH <=> (S)-3-Hydroxyoctadecanoyl-CoA + NAD+  (cytosol)
   Genes: WP_068695855.1

29. 3-hydroxyacyl-CoA dehydrogenase (3-oxooctadecanoyl-CoA), EC 1.1.1.35
   (S)-3-Hydroxyoctadecanoyl-CoA + NAD+ => 3-Oxooctadecanoyl-CoA + H+ + NADH  (cytosol)
   Genes: WP_083180273.1

Genes: WP_068694356.1, WP_068694357.1, WP_068695880.1, WP_068696080.1, WP_068696082.1, WP_068694062.1, WP_068694556.1, WP_068694559.1, WP_068694558.1, WP_083180273.1, WP_068695855.1, WP_068693926.1, WP_068694557.1, WP_068695222.1

Subsystem: Membrane Lipid Metabolism